A KEGG organism pathway
Organism: Halanaerobium hydrogeniformans (Prokaryotes > Bacteria > Clostridia > Halanaerobium)
Genes are placed on KEGG's reference pathway by orthology. The organism may not use every step.

## Reaction sequence 1 (genes listed for only part of it)
(1) D-Glyceraldehyde 3-phosphate + Pyruvate <=> 1-Deoxy-D-xylulose 5-phosphate. Pyruvate + D-Glyceraldehyde 3-phosphate <=> 1-Deoxy-D-xylulose 5-phosphate + CO2 (R05636, EC 2.2.1.7). Catalysed by 1-deoxy-D-xylulose-5-phosphate synthase: Halsa_1389.
(2) 1-Deoxy-D-xylulose 5-phosphate => 2-C-Methyl-D-erythritol 4-phosphate. Reaction R05688. No gene is listed for this step.
(3) 2-C-Methyl-D-erythritol 4-phosphate => 4-(Cytidine 5'-diphospho)-2-C-methyl-D-erythritol. 2-C-Methyl-D-erythritol 4-phosphate + CTP <=> 4-(Cytidine 5'-diphospho)-2-C-methyl-D-erythritol + Diphosphate (R05633, EC 2.7.7.60). Catalysed by 2-C-methyl-D-erythritol 4-phosphate cytidylyltransferase: Halsa_1945.
(4) 4-(Cytidine 5'-diphospho)-2-C-methyl-D-erythritol => 2-Phospho-4-(cytidine 5'-diphospho)-2-C-methyl-D-erythritol. 4-(Cytidine 5'-diphospho)-2-C-methyl-D-erythritol + ATP <=> 2-Phospho-4-(cytidine 5'-diphospho)-2-C-methyl-D-erythritol + ADP (R05634, EC 2.7.1.148). Catalysed by 4-diphosphocytidyl-2-C-methyl-D-erythritol kinase: Halsa_2003.
(5) 2-Phospho-4-(cytidine 5'-diphospho)-2-C-methyl-D-erythritol => 2-C-Methyl-D-erythritol 2,4-cyclodiphosphate. 2-Phospho-4-(cytidine 5'-diphospho)-2-C-methyl-D-erythritol <=> 2-C-Methyl-D-erythritol 2,4-cyclodiphosphate + CMP (R05637, EC 4.6.1.12). Catalysed by 2-C-methyl-D-erythritol 2,4-cyclodiphosphate synthase: Halsa_1944.
(6) 2-C-Methyl-D-erythritol 2,4-cyclodiphosphate => 1-Hydroxy-2-methyl-2-butenyl 4-diphosphate. 2-C-Methyl-D-erythritol 2,4-cyclodiphosphate + 2 Reduced ferredoxin <=> 1-Hydroxy-2-methyl-2-butenyl 4-diphosphate + H2O + 2 Oxidized ferredoxin (R08689, EC 1.17.7.1). Catalysed by (E)-4-hydroxy-3-methylbut-2-enyl-diphosphate synthase: Halsa_1335. Alternatively: 1-Hydroxy-2-methyl-2-butenyl 4-diphosphate + H2O + Oxidized flavodoxin <=> 2-C-Methyl-D-erythritol 2,4-cyclodiphosphate + Reduced flavodoxin (R10859, EC 1.17.7.3). Catalysed by (E)-4-hydroxy-3-methylbut-2-enyl-diphosphate synthase: Halsa_1335.
(7) 1-Hydroxy-2-methyl-2-butenyl 4-diphosphate => Isopentenyl diphosphate. Reaction R05884. No gene is listed for this step.
(8) Isopentenyl diphosphate <=> Dimethylallyl diphosphate. Reaction R01123. No gene is listed for this step.

## Reaction sequence 2
(1) Dimethylallyl diphosphate + Isopentenyl diphosphate => Geranyl diphosphate. Dimethylallyl diphosphate + Isopentenyl diphosphate <=> Diphosphate + Geranyl diphosphate (R01658, EC 2.5.1.1). Catalysed by geranylgeranyl diphosphate synthase, type II: Halsa_1391.
(2) Geranyl diphosphate + Isopentenyl diphosphate => trans,trans-Farnesyl diphosphate. Geranyl diphosphate + Isopentenyl diphosphate <=> Diphosphate + trans,trans-Farnesyl diphosphate (R02003, EC 2.5.1.10). Catalysed by geranylgeranyl diphosphate synthase, type II: Halsa_1391.
(3) trans,trans-Farnesyl diphosphate + Isopentenyl diphosphate => Geranylgeranyl diphosphate. trans,trans-Farnesyl diphosphate + Isopentenyl diphosphate <=> Diphosphate + Geranylgeranyl diphosphate (R02061, EC 2.5.1.29). Catalysed by geranylgeranyl diphosphate synthase, type II: Halsa_1391.

## Further reactions
- trans,trans-Farnesyl diphosphate => di-trans,poly-cis-Undecaprenyl diphosphate. trans,trans-Farnesyl diphosphate + 8 Isopentenyl diphosphate <=> di-trans,poly-cis-Undecaprenyl diphosphate + 8 Diphosphate (R06447, EC 2.5.1.31). Catalysed by undecaprenyl diphosphate synthase: Halsa_1339.

## Other genes on the map
- Halsa_1544: hydroxymethylbutenyl pyrophosphate reductase [K02945]

Name of this pathway: Terpenoid backbone biosynthesis - Halanaerobium hydrogeniformans
KEGG pathway has00900
Class: Metabolism > Metabolism of terpenoids and polyketides
